UDP-N-acetyl-alpha-D-glucosamine biosynthesis in Solemya velesiana gill symbiont

Class: Nucleotide-sugar biosynthesis. Proteins placed by automatic annotation (unreviewed entries).

Sub-pathway: UDP-N-acetyl-alpha-D-glucosamine from N-acetyl-alpha-D-glucosamine 1-phosphate
Step 1 of 1: UDP-N-acetylglucosamine diphosphorylase (EC 2.7.7.23); glucosamine-1-phosphate N-acetyltransferase (EC 2.3.1.157). Genes: glmU (BOW51_09685, A0A1T2KT02)
  N-acetyl-alpha-D-glucosamine 1-phosphate + UTP + H(+) = UDP-N-acetyl-alpha-D-glucosamine + diphosphate [RHEA:13509]
  alpha-D-glucosamine 1-phosphate + acetyl-CoA = N-acetyl-alpha-D-glucosamine 1-phosphate + CoA + H(+) [RHEA:13725]
